(R)-pantothenate biosynthesis in Colletotrichum sidae

Class: Cofactor biosynthesis. Proteins placed by automatic annotation (unreviewed entries).

Sub-pathway: (R)-pantoate from 3-methyl-2-oxobutanoate
Step 1 of 2: 3-methyl-2-oxobutanoate hydroxymethyltransferase (EC 2.1.2.11). Genes: panB (C8034_v000240, A0A4R8TP11)
  (6R)-5,10-methylene-5,6,7,8-tetrahydrofolate + 3-methyl-2-oxobutanoate + H2O = 2-dehydropantoate + (6S)-5,6,7,8-tetrahydrofolate [RHEA:11824]

Sub-pathway: (R)-pantothenate from (R)-pantoate and beta-alanine
Step 1 of 1: pantoate--beta-alanine ligase (AMP-forming) (EC 6.3.2.1). Genes: panC (C8034_v000049, A0A4R8SMD4)
  (R)-pantoate + beta-alanine + ATP = (R)-pantothenate + AMP + diphosphate + H(+) [RHEA:10912]
